EMBL GEMs Kerstersia gyiorum CG1: Murein Biosynthesis
Organism: Kerstersia gyiorum CG1
11 reactions and 8 genes.
The model file names no subsystems; reactions are grouped by the subsystem or pathway that their identifiers have in BiGG, VMH, KEGG or MetaCyc, so a group may be only a fragment of its pathway.

- H2O + Two linked disacharide pentapeptide and tripeptide murein units (uncrosslinked, middle of chain) -> D-Alanine + Two linked disacharide tetrapeptide and tripeptide murein units (uncrosslinked, middle of chain) in the periplasm. Murein D,D-carboxypeptidase (murein5p3p) (periplasm) (EC 3.4.16.4), encoded by WP_068367043.1 or ACEW7X_RS15595.
- 2 Undecaprenyl-diphospho-N-acetylmuramoyl-(N-acetylglucosamine)-L-ala-D-glu-meso-2,6-diaminopimeloyl-D-ala-D-ala [cytosol] -> 2 H+ [cytosol] + 2 Undecaprenyl diphosphate [cytosol] + Two linked disacharide pentapeptide murein units (uncrosslinked, middle of chain) [periplasm]. Murein polymerizing transglycosylase, encoded by WP_083969385.1 or ACEW7X_RS15780 or (WP_068368064.1 and WP_083969385.1).
- Two linked disacharide pentapeptide murein units (uncrosslinked, middle of chain) -> D-Alanine + Two disacharide linked murein units, pentapeptide crosslinked tetrapeptide (A2pm->D-ala) (middle of chain) in the periplasm. Murein crosslinking transpeptidase 1A:(A2pm->D-ala) (periplasm), encoded by WP_068374540.1 or mrdA.
- H2O + Two disacharide linked murein units, pentapeptide crosslinked tetrapeptide (A2pm->D-ala) (middle of chain) -> D-Alanine + Two disacharide linked murein units, tetrapeptide corsslinked tetrapeptide (A2pm->D-ala) (middle of chain) in the periplasm. Murein D,D-carboxypeptidase (murein5px4p) (periplasm) (EC 3.4.16.4), encoded by WP_068367043.1 or ACEW7X_RS15595.
- Two linked disacharide pentapeptide murein units (uncrosslinked, middle of chain) -> D-Alanyl-D-alanine + Two disacharide linked murein units, pentapeptide corsslinked tripeptide (A2pm->A2pm) (middle of chain) in the periplasm. Murein crosslinking transpeptidase 1B:(A2pm->A2pm) (periplasm), no gene assigned.
- H2O + Two disacharide linked murein units, pentapeptide corsslinked tripeptide (A2pm->A2pm) (middle of chain) -> D-Alanyl-D-alanine + Two disacharide linked murein units, tripeptide crosslinked tripeptide (A2pm->A2pm) (middle of chain) in the periplasm. Murein L,D-carboxypeptidase (murein5px3p) (periplasm) (EC 3.4.17.13), no gene assigned.
- H2O + Two linked disacharide pentapeptide murein units (uncrosslinked, middle of chain) -> D-Alanine + Two linked disacharide pentapeptide and tetrapeptide murein units (uncrosslinked, middle of chain) in the periplasm. Murein D,D-carboxypeptidase (murein5p5p) (periplasm) (EC 3.4.16.4), encoded by WP_068367043.1 or ACEW7X_RS15595.
- H2O + Two linked disacharide pentapeptide and tetrapeptide murein units (uncrosslinked, middle of chain) -> D-Alanine + Two linked disacharide tetrapeptide murein units (uncrosslinked, middle of chain) in the periplasm. Murein D,D-carboxypeptidase (murein5p4p) (periplasm) (EC 3.4.16.4), encoded by WP_068367043.1 or ACEW7X_RS15595.
- Undecaprenyl-diphospho-N-acetylmuramoyl-(N-acetylglucosamine)-L-ala-D-glu-meso-2,6-diaminopimeloyl-D-ala-D-ala [cytosol] + Two linked disacharide pentapeptide murein units (uncrosslinked, middle of chain) [periplasm] -> H+ [cytosol] + Undecaprenyl diphosphate [cytosol] + Three linked disacharide pentapeptide murein units (uncrosslinked, middle of chain) [periplasm]. Murein polymerizing transglycosylase 2 (three linked units), encoded by WP_068372747.1 or WP_083969385.1 or (WP_068368064.1 and WP_083969385.1).
- Three linked disacharide pentapeptide murein units (uncrosslinked, middle of chain) -> 2 D-Alanine + Three disacharide linked murein units (pentapeptide crosslinked tetrapeptide (A2pm->D-ala) tetrapeptide corsslinked tetrapeptide (A2pm->D-ala)) (middle of chain) in the periplasm. Murein crosslinking transpeptidase 1A:(A2pm->D-ala) (periplasm), encoded by WP_068374540.1 or mrdA.
- H2O + Three disacharide linked murein units (pentapeptide crosslinked tetrapeptide (A2pm->D-ala) tetrapeptide corsslinked tetrapeptide (A2pm->D-ala)) (middle of chain) -> D-Alanine + Three disacharide linked murein units (tetrapeptide crosslinked tetrapeptide (A2pm->D-ala) & tetrapeptide corsslinked tetrapeptide (A2pm->D-ala)) (middle of chain) in the periplasm. Murein D,D-carboxypeptidase (murein5px4px4p) (periplasm) (EC 3.4.16.4), encoded by WP_068367043.1 or ACEW7X_RS15595.